Virion - Hepatitis viruses - Aspergillus chevalieri
KEGG pathway ache03272
Organism: Aspergillus chevalieri (Eukaryotes > Fungi > Ascomycetes > Eurotiomycetes)
Genes are placed on KEGG's reference pathway by orthology. The organism may not use every step.
Only part of this genome's gene assignments is listed here.
Class: Genetic Information Processing > Information processing in viruses

## Genes
- ACHE_20053A: uncharacterized protein [K12183]
- SNF7 (ACHE_11091A): ESCRT-III subunit protein snf7 [K12194]
- VPS4 (ACHE_20889S): vacuolar protein-sorting-associated protein 4 [K12196]
- DID2 (ACHE_40284S): vacuolar-sorting protein SNF7 [K12197]
- RIM20 (ACHE_20550S): pH-response regulator protein PalA/rim20 [K12200]
- ACHE_60320A: uncharacterized protein [K15053]
